Solute transport > primary active transport > ABC superfamily > ABC1 family > subfamily ABCB transporter
Durio zibethinus, MapMan bin assignment (PLAZA 5.0)

Identifier: 24.1.3.1.1
Parent bin: Solute transport > primary active transport > ABC superfamily > ABC1 family

Genes assigned to this bin (37):
Duzib068G0319, Duzib084G1174, Duzib093G0274, Duzib093G0373, Duzib093G0600, Duzib114G0068, Duzib128G1226, Duzib128G1299, Duzib132G0079, Duzib133G0344, Duzib138G0735, Duzib147G0037, Duzib147G0145, Duzib147G0173, Duzib147G0257, Duzib147G1113, Duzib150G0147, Duzib151G1062, Duzib168G0683, Duzib168G1616, Duzib168G2364, Duzib187G0093, Duzib187G1812, Duzib187G1839, Duzib192G0097,
Duzib192G0427, Duzib205G0127, Duzib235G0529, Duzib235G0941, Duzib248G0940, Duzib251G0791, Duzib264G0257, Duzib264G0420, Duzib264G0586, Duzib264G1164, Duzib268G0563, Duzib268G1280
